Organism: Sporothrix brasiliensis 5110. Proteins placed by automatic annotation (unreviewed entries).

Sub-pathway: S-methyl-5-thio-alpha-D-ribose 1-phosphate from S-methyl-5'-thioadenosine (phosphorylase route)
Step 1 of 1: S-methyl-5'-thioadenosine phosphorylase (EC 2.4.2.28). Genes: SPBR_07597 (A0A0C2EPP5)
  S-methyl-5'-thioadenosine + phosphate = 5-(methylsulfanyl)-alpha-D-ribose 1-phosphate + adenine [RHEA:11852]

Sub-pathway: L-methionine from S-methyl-5-thio-alpha-D-ribose 1-phosphate
Step 1 of 6: S-methyl-5-thioribose-1-phosphate isomerase (EC 5.3.1.23). Genes: MRI1 (SPBR_00731, A0A0C2IPK9)
  5-(methylsulfanyl)-alpha-D-ribose 1-phosphate = 5-(methylsulfanyl)-D-ribulose 1-phosphate [RHEA:19989]
Step 2 of 6: methylthioribulose 1-phosphate dehydratase (EC 4.2.1.109). Genes: MDE1 (SPBR_00340, A0A0C2IN00)
  5-(methylsulfanyl)-D-ribulose 1-phosphate = 5-methylsulfanyl-2,3-dioxopentyl phosphate + H2O [RHEA:15549]
Step 5 of 6: acireductone dioxygenase (Fe(2+)-requiring) (EC 1.13.11.54); acireductone dioxygenase (Ni(2+)-requiring) (EC 1.13.11.53). Genes: ADI1 (SPBR_01001, A0A0C2INP3)
  1,2-dihydroxy-5-(methylsulfanyl)pent-1-en-3-one + O2 = 4-methylsulfanyl-2-oxobutanoate + formate + 2 H(+) [RHEA:24504]
  1,2-dihydroxy-5-(methylsulfanyl)pent-1-en-3-one + O2 = 3-(methylsulfanyl)propanoate + CO + formate + 2 H(+) [RHEA:14161]

Pathway: L-methionine biosynthesis via salvage pathway (amino-acid biosynthesis) in Sporothrix brasiliensis 5110.
